Organism: Steroidobacter agaridevorans. Proteins placed by automatic annotation (unreviewed entries).

Sub-pathway: L-glutamate 5-semialdehyde from L-glutamate
Step 1 of 2: glutamate 5-kinase (EC 2.7.2.11). Genes: proB (GCM10011487_13670, A0A829Y7X1)
  L-glutamate + ATP = L-glutamyl 5-phosphate + ADP [RHEA:14877]
Step 2 of 2: glutamate-5-semialdehyde dehydrogenase (EC 1.2.1.41). Genes: proA (GCM10011487_13760, A0A829Y9F1)
  L-glutamate 5-semialdehyde + phosphate + NADP(+) = L-glutamyl 5-phosphate + NADPH + H(+) [RHEA:19541]

Sub-pathway: L-proline from L-glutamate 5-semialdehyde
Step 1 of 1: pyrroline-5-carboxylate reductase (EC 1.5.1.2). Genes: proC (GCM10011487_32810, A0A829YER6)
  L-proline + NADP(+) = (S)-1-pyrroline-5-carboxylate + NADPH + 2 H(+) [RHEA:14109]
  L-proline + NAD(+) = (S)-1-pyrroline-5-carboxylate + NADH + 2 H(+) [RHEA:14105]

Pathway: L-proline biosynthesis (amino-acid biosynthesis) in Steroidobacter agaridevorans.
